S-adenosyl-L-methionine biosynthesis in Massilia aurea

Class: Amino-acid biosynthesis. Proteins placed by automatic annotation (unreviewed entries).

Sub-pathway: S-adenosyl-L-methionine from L-methionine
Step 1 of 1: methionine adenosyltransferase (EC 2.5.1.6). Genes: metK (NM04_04150, A0A422QQE6), metK (HD842_002319, A0A7W9X0G4)
  L-methionine + ATP + H2O = S-adenosyl-L-methionine + phosphate + diphosphate [RHEA:21080]
